# Pinene, camphor and geraniol degradation - Pantoea alfalfae
KEGG pathway palf00907
Organism: Pantoea alfalfae (Prokaryotes > Bacteria > Enterobacteria > Pantoea)
Projected from a reference pathway through KEGG orthologs, so not all of it need apply to this organism.
Class: Metabolism > Metabolism of terpenoids and polyketides

Reactions
* Geraniol => Geranial. Geraniol + NADP+ <=> Geranial + NADPH + H+ (R03581, EC 1.1.1.183). Catalysed by alcohol/geraniol dehydrogenase (NADP+): K6R05_19680.
* 7-Methyl-3-oxo-6-octenoyl-CoA => 5-Methylhex-4-enoyl-CoA. 7-Methyl-3-oxo-6-octenoyl-CoA + CoA <=> 5-Methylhex-4-enoyl-CoA + Acetyl-CoA (R08091, EC 2.3.1.16). Catalysed by acetyl-CoA acyltransferase: fadI (K6R05_05830), fadA (K6R05_17730).
* (2E)-5-Methylhexa-2,4-dienoyl-CoA => 3-Hydroxy-5-methylhex-4-enoyl-CoA. (2E)-5-Methylhexa-2,4-dienoyl-CoA + H2O <=> 3-Hydroxy-5-methylhex-4-enoyl-CoA (R08093, EC 4.2.1.17). Catalysed by 3-hydroxyacyl-CoA dehydrogenase / enoyl-CoA hydratase / 3-hydroxybutyryl-CoA epimerase: fadJ (K6R05_05835); 3-hydroxyacyl-CoA dehydrogenase / enoyl-CoA hydratase / 3-hydroxybutyryl-CoA epimerase / enoyl-CoA isomerase: fadB (K6R05_17725).
* 3-Hydroxy-5-methylhex-4-enoyl-CoA => 5-Methyl-3-oxo-4-hexenoyl-CoA. 3-Hydroxy-5-methylhex-4-enoyl-CoA + NAD+ <=> 5-Methyl-3-oxo-4-hexenoyl-CoA + NADH + H+ (R08094, EC 1.1.1.35). Catalysed by 3-hydroxyacyl-CoA dehydrogenase / enoyl-CoA hydratase / 3-hydroxybutyryl-CoA epimerase: fadJ; 3-hydroxyacyl-CoA dehydrogenase / enoyl-CoA hydratase / 3-hydroxybutyryl-CoA epimerase / enoyl-CoA isomerase: fadB.
* 5-Methyl-3-oxo-4-hexenoyl-CoA => 3-Methylcrotonyl-CoA. 5-Methyl-3-oxo-4-hexenoyl-CoA + CoA <=> 3-Methylcrotonyl-CoA + Acetyl-CoA (R08095, EC 2.3.1.16). Catalysed by acetyl-CoA acyltransferase: fadI, fadA.
* cis-2-Methyl-5-isopropylhexa-2,5-dienoyl-CoA => 3-Hydroxy-2,6-dimethyl-5-methylene-heptanoyl-CoA. cis-2-Methyl-5-isopropylhexa-2,5-dienoyl-CoA + H2O <=> 3-Hydroxy-2,6-dimethyl-5-methylene-heptanoyl-CoA (R06411, EC 4.2.1.17). Catalysed by 3-hydroxyacyl-CoA dehydrogenase / enoyl-CoA hydratase / 3-hydroxybutyryl-CoA epimerase: fadJ; 3-hydroxyacyl-CoA dehydrogenase / enoyl-CoA hydratase / 3-hydroxybutyryl-CoA epimerase / enoyl-CoA isomerase: fadB.
* trans-2-Methyl-5-isopropylhexa-2,5-dienoyl-CoA => 3-Hydroxy-2,6-dimethyl-5-methylene-heptanoyl-CoA. trans-2-Methyl-5-isopropylhexa-2,5-dienoyl-CoA + H2O <=> 3-Hydroxy-2,6-dimethyl-5-methylene-heptanoyl-CoA (R06412, EC 4.2.1.17). Catalysed by 3-hydroxyacyl-CoA dehydrogenase / enoyl-CoA hydratase / 3-hydroxybutyryl-CoA epimerase: fadJ; 3-hydroxyacyl-CoA dehydrogenase / enoyl-CoA hydratase / 3-hydroxybutyryl-CoA epimerase / enoyl-CoA isomerase: fadB.
* Nerol => cis-Citral. Nerol + NADP+ <=> cis-Citral + NADPH + H+ (R08083, EC 1.1.1.183). Catalysed by alcohol/geraniol dehydrogenase (NADP+): K6R05_19680.
